Organism: Asparagus officinalis
Source: MapMan bin assignment (PLAZA 5.0)

Genes assigned to this bin (1):
- evm.TU.AsparagusV1_03.1039.V1.1

MapMan bin: Cell wall organisation > hemicellulose > arabinogalactan > biosynthesis > beta-1,6-glucuronosyltransferase
Identifier: 21.2.5.1.3
Parent bin: Cell wall organisation > hemicellulose > arabinogalactan > biosynthesis
